A KEGG organism pathway
Organism: Corynebacterium ureicelerivorans (Prokaryotes > Bacteria > Actinomycetota > Corynebacterium)
Projected from a reference pathway through KEGG orthologs, so not all of it need apply to this organism.

Reaction sequence 1 (genes listed for only part of it)
Step 1: D-Ribulose 5-phosphate + Formaldehyde => D-arabino-Hex-3-ulose 6-phosphate. Reaction R05338. No gene is listed for this step.
Step 2: D-arabino-Hex-3-ulose 6-phosphate => D-Fructose 6-phosphate. Reaction R05339. No gene is listed for this step.
Step 3: D-Fructose 6-phosphate => D-Fructose 1,6-bisphosphate. ATP + D-Fructose 6-phosphate <=> ADP + D-Fructose 1,6-bisphosphate (R00756, EC 2.7.1.11). Catalysed by ATP-dependent phosphofructokinase / diphosphate-dependent phosphofructokinase: CUREI_05235.
Step 4: D-Fructose 1,6-bisphosphate <=> D-Glyceraldehyde 3-phosphate. D-Fructose 1,6-bisphosphate <=> Glycerone phosphate + D-Glyceraldehyde 3-phosphate (R01068, EC 4.1.2.13). Catalysed by fructose-bisphosphate aldolase, class II: CUREI_10045.

Further reactions
* Glycine => L-Serine. 5,10-Methylenetetrahydrofolate + Glycine + H2O <=> Tetrahydrofolate + L-Serine (R00945, EC 2.1.2.1). Catalysed by glycine hydroxymethyltransferase: CUREI_04205.
* 2-Phospho-D-glycerate <=> Phosphoenolpyruvate. 2-Phospho-D-glycerate <=> Phosphoenolpyruvate + H2O (R00658, EC 4.2.1.11). Catalysed by enolase 1/2/3: eno (CUREI_08485).
* Oxaloacetate => (S)-Malate. (S)-Malate + NAD+ <=> Oxaloacetate + NADH + H+ (R00342, EC 1.1.1.37). Catalysed by malate dehydrogenase: CUREI_08880.
* Acetate <=> Acetyl phosphate. ATP + Acetate <=> ADP + Acetyl phosphate (R00315, EC 2.7.2.1). Catalysed by acetate kinase: CUREI_10010.
* Acetyl phosphate <=> Acetyl-CoA. Acetyl-CoA + Orthophosphate <=> CoA + Acetyl phosphate (R00230, EC 2.3.1.8). Catalysed by phosphate acetyltransferase: CUREI_10015.
* (2R)-3-Sulfolactate => 3-Sulfopyruvate. (2R)-3-Sulfolactate + NAD+ <=> 3-Sulfopyruvate + NADH + H+ (R07136, EC 1.1.1.37). Catalysed by malate dehydrogenase: CUREI_08880.
* D-Fructose 1,6-bisphosphate => D-Fructose 6-phosphate. D-Fructose 1,6-bisphosphate + H2O <=> D-Fructose 6-phosphate + Orthophosphate (R00762, EC 3.1.3.11). Catalysed by fructose-1,6-bisphosphatase II: glpX (CUREI_04255).
* 3-Phosphonooxypyruvate => O-Phospho-L-serine. O-Phospho-L-serine + 2-Oxoglutarate <=> 3-Phosphonooxypyruvate + L-Glutamate (R04173, EC 2.6.1.52). Catalysed by phosphoserine aminotransferase: CUREI_03430.
* L-Serine => 5,10-Methylenetetrahydromethanopterin. L-Serine + 5,6,7,8-Tetrahydromethanopterin <=> 5,10-Methylenetetrahydromethanopterin + Glycine + H2O (R09099, EC 2.1.2.1). Catalysed by glycine hydroxymethyltransferase: CUREI_04205.
* 2-Phospho-D-glycerate <=> 3-Phospho-D-glycerate (R01518, EC 5.4.2.11). Catalysed by 2,3-bisphosphoglycerate-dependent phosphoglycerate mutase: gpmA (CUREI_01015).

The pathway described above: Methane metabolism - Corynebacterium ureicelerivorans
KEGG pathway cuv00680
Class: Metabolism > Energy metabolism
